A KEGG organism pathway
Organism: Gluconacetobacter diazotrophicus PA1 5 (Brazil) (Prokaryotes > Bacteria > Alphaproteobacteria > Gluconacetobacter)
The steps and any description are KEGG's general ones. This genome's genes are matched to them by orthology.

[Reaction sequence 1]
1) D-Glucose 1-phosphate => dTDP-glucose. dTTP + D-Glucose 1-phosphate <=> Diphosphate + dTDP-glucose (R02328, EC 2.7.7.24). Catalysed by glucose-1-phosphate thymidylyltransferase: rmlA (GDI1631), rmlA (GDI3377).
2) dTDP-glucose => dTDP-4-oxo-6-deoxy-D-glucose. dTDP-glucose <=> dTDP-4-oxo-6-deoxy-D-glucose + H2O (R06513, EC 4.2.1.46). Catalysed by dTDP-glucose 4,6-dehydratase: rffG (GDI3378).
3) dTDP-4-oxo-6-deoxy-D-glucose <=> dTDP-4-dehydro-beta-L-rhamnose (R06514, EC 5.1.3.13). Catalysed by dTDP-4-dehydrorhamnose 3,5-epimerase: rfbC (GDI3376).
4) dTDP-4-dehydro-beta-L-rhamnose => dTDP-L-rhamnose. dTDP-L-rhamnose + NADP+ <=> dTDP-4-dehydro-beta-L-rhamnose + NADPH + H+ (R02777, EC 1.1.1.133). Catalysed by dTDP-4-dehydrorhamnose reductase: rfbD (GDI3375).

[Further reactions]
* D-Glucose 1-phosphate <=> D-Glucose 6-phosphate (R08639, EC 5.4.2.2). Catalysed by phosphoglucomutase: pgm (GDI3137).
* D-Glucose 6-phosphate <=> 1D-myo-Inositol 3-phosphate (R07324, EC 5.5.1.4). Catalysed by myo-inositol-1-phosphate synthase: GDI0628.
* 1D-myo-Inositol 3-phosphate => myo-Inositol. 1D-myo-Inositol 3-phosphate + H2O <=> myo-Inositol + Orthophosphate (R01187, EC 3.1.3.25). Catalysed by myo-inositol-1(or 4)-monophosphatase: suhB (GDI0506), suhB (GDI2938).
* myo-Inositol => 2,4,6/3,5-Pentahydroxycyclohexanone. myo-Inositol + NAD+ <=> 2,4,6/3,5-Pentahydroxycyclohexanone + NADH + H+ (R01183, EC 1.1.1.18). Catalysed by myo-inositol 2-dehydrogenase / D-chiro-inositol 1-dehydrogenase: idhA (GDI0366).
* D-Glucose => D-Glucose 6-phosphate. ATP + D-Glucose <=> ADP + D-Glucose 6-phosphate (R00299, EC 2.7.1.2). Catalysed by glucokinase: GDI1760.

[Compounds on the reference map, across all species]
D-Glucose; D-Glucose 6-phosphate; D-Glucose 1-phosphate; myo-Inositol; Streptomycin; dTDP-4-dehydro-beta-L-rhamnose; 2,4,6/3,5-Pentahydroxycyclohexanone; dTDP-glucose; Streptidine 6-phosphate; Streptomycin 6-phosphate; 1-Amino-1-deoxy-scyllo-inositol; Dihydrostreptomycin 6-phosphate; 1-Amino-1-deoxy-scyllo-inositol 4-phosphate; 1-Guanidino-1-deoxy-scyllo-inositol 4-phosphate; 1D-1-Guanidino-3-amino-1,3-dideoxy-scyllo-inositol; dTDP-L-rhamnose; dTDP-L-dihydrostreptose; 1D-myo-Inositol 3-phosphate; 1-Guanidino-1-deoxy-scyllo-inositol; 1D-1-Guanidino-1-deoxy-3-dehydro-scyllo-inositol; O-(1->4)-alpha-L-Dihydrostreptosyl-streptidine 6-phosphate; NDP-N-methyl-L-glucosamine; N1-Amidinostreptamine 6-phosphate; dTDP-4-oxo-6-deoxy-D-glucose

The pathway described above: Streptomycin biosynthesis - Gluconacetobacter diazotrophicus PA1 5 (Brazil)
KEGG pathway gdi00521
Class: Metabolism > Biosynthesis of other secondary metabolites

Streptomycin is an aminocyclitol-aminoglycoside antibiotic produced by Streptomyces griseus. Streptomycin consists of aminocyclitol (streptidine), 6-deoxyhexose (streptose), and N-methyl-L-glucosamine moieties, which are formed by independent biosynthetic pathways. All of the moieties are derived from D-glucose. The streptidine moiety is synthesized via myo-inositol, which is then oxidized at C-1 and transaminated to give scyllo-inosamine. After phosphorylation, the compound is transamidinated by arginine. The same procedure is repeated at the C-3 position. The streptose moiety is made from D-glucose via a dTDP-glucose pathway. The exact biosynthetic route for the N-methyl-L-glucosamine moiety is unknown, though the biosynthetic gene cluster have been proposed.

[Modules complete in this genome]
* dTDP-L-Rha biosynthesis, Glc-1P => dTDP-L-Rha (M00793)

[Related pathways]
* Polyketide sugar unit biosynthesis
